A KEGG organism pathway
Organism: Vicia villosa (hairy vetch) (Eukaryotes > Plants > Eudicots > Pea family)
The steps and any description are KEGG's general ones. This genome's genes are matched to them by orthology.

## Genes
* 131650296: nucleobase-ascorbate transporter 11 [K14611]
* 131639709: LMBR1 domain-containing protein 1 [K14617]

Name of this pathway: Vitamin digestion and absorption - Vicia villosa (hairy vetch)
KEGG pathway vvo04977
Class: Organismal Systems > Digestive system
